XMP biosynthesis via de novo pathway in Bordetella flabilis

Class: Purine metabolism. Proteins placed by automatic annotation (unreviewed entries).

Sub-pathway: XMP from IMP
Step 1 of 1: IMP dehydrogenase (EC 1.1.1.205). Genes: guaB (BAU07_10305, A0A193GBQ5)
  IMP + NAD(+) + H2O = XMP + NADH + H(+) [RHEA:11708]
